Organism: Thermocrinis minervae. Proteins placed by automatic annotation (unreviewed entries).

Other members. Genes: SAMN05444391_0130 (A0A1M6Q9C8)

Pathway: tetrahydrofolate biosynthesis (cofactor biosynthesis) in Thermocrinis minervae.
